Adenosylcobalamin biosynthesis in endosymbiont of Bathymodiolus septemdierum str. Myojin knoll

Class: Cofactor biosynthesis. Proteins placed by automatic annotation (unreviewed entries).

Sub-pathway: adenosylcobalamin from cob(II)yrinate a,c-diamide
Step 2 of 7: corrinoid adenosyltransferase (EC 2.5.1.17). Genes: cobO (BSEPE_0764, A0A0P0URT4)
  2 cob(II)yrinate a,c diamide + reduced [electron-transfer flavoprotein] + 2 ATP = 2 adenosylcob(III)yrinate a,c-diamide + 2 triphosphate + oxidized [electron-transfer flavoprotein] + 3 H(+) [RHEA:11528]
  2 cob(II)alamin + reduced [electron-transfer flavoprotein] + 2 ATP = 2 adenosylcob(III)alamin + 2 triphosphate + oxidized [electron-transfer flavoprotein] + 3 H(+) [RHEA:28671]

Sub-pathway: precorrin-2 from uroporphyrinogen III
Step 1 of 1: uroporphyrinogen-III C-methyltransferase (EC 2.1.1.107); precorrin-2 dehydrogenase (EC 1.3.1.76); sirohydrochlorin ferrochelatase (EC 4.99.1.4). Genes: cysG (BSEPE_0391, A0A0P0UQR3)
  uroporphyrinogen III + 2 S-adenosyl-L-methionine = precorrin-2 + 2 S-adenosyl-L-homocysteine + H(+) [RHEA:32459]
  precorrin-2 + NAD(+) = sirohydrochlorin + NADH + 2 H(+) [RHEA:15613]
  siroheme + 2 H(+) = sirohydrochlorin + Fe(2+) [RHEA:24360]
